Pathway: Lysine degradation - Methylocystis parvus
KEGG pathway mpar00310
Organism: Methylocystis parvus (Prokaryotes > Bacteria > Alphaproteobacteria > Methylocystis)
Derived from the reference map by orthology, which does not show that the pathway is active here.
Class: Metabolism > Amino acid metabolism

Reactions
  5-Oxopentanoate <=> Glutarate. 5-Oxopentanoate + NAD+ + H2O <=> Glutarate + NADH + H+ (R02401, EC 1.2.1.20). Catalysed by succinate-semialdehyde dehydrogenase / glutarate-semialdehyde dehydrogenase: F7D14_17415.
  Crotonoyl-CoA => (S)-3-Hydroxybutanoyl-CoA. (S)-3-Hydroxybutanoyl-CoA <=> Crotonoyl-CoA + H2O (R03026, EC 4.2.1.17). Catalysed by enoyl-CoA hydratase: F7D14_00015; 3-hydroxyacyl-CoA dehydrogenase / enoyl-CoA hydratase / 3-hydroxybutyryl-CoA epimerase: F7D14_10560.
  (S)-3-Hydroxybutanoyl-CoA <=> Acetoacetyl-CoA. (S)-3-Hydroxybutanoyl-CoA + NAD+ <=> Acetoacetyl-CoA + NADH + H+ (R01975, EC 1.1.1.35). Catalysed by 3-hydroxyacyl-CoA dehydrogenase / enoyl-CoA hydratase / 3-hydroxybutyryl-CoA epimerase: F7D14_10560.
  Acetoacetyl-CoA => Acetyl-CoA. 2 Acetyl-CoA <=> CoA + Acetoacetyl-CoA (R00238, EC 2.3.1.9). Catalysed by acetyl-CoA C-acetyltransferase: F7D14_10445, F7D14_10565, F7D14_01590.
  D-Lysine <=> 6-Amino-2-oxohexanoate (R13034). Catalysed by D-lysine oxidase: F7D14_02935.
  [Dihydrolipoyllysine-residue succinyltransferase] S-glutaryldihydrolipoyllysine => Glutaryl-CoA. Glutaryl-CoA + Enzyme N6-(dihydrolipoyl)lysine <=> CoA + [Dihydrolipoyllysine-residue succinyltransferase] S-glutaryldihydrolipoyllysine (R02571, EC 2.3.1.61). Catalysed by 2-oxoglutarate dehydrogenase E2 component (dihydrolipoamide succinyltransferase): odhB (F7D14_03820).
  Enzyme N6-(dihydrolipoyl)lysine => Enzyme N6-(lipoyl)lysine. Enzyme N6-(dihydrolipoyl)lysine + NAD+ <=> Enzyme N6-(lipoyl)lysine + NADH + H+ (R07618, EC 1.8.1.4). Catalysed by dihydrolipoyl dehydrogenase: lpdA (F7D14_01030), F7D14_02350.
  L-Lysine <=> (3S)-3,6-Diaminohexanoate (R00461, EC 5.4.3.2). Catalysed by lysine 2,3-aminomutase: F7D14_19250.
  Acetoacetate + Butanoyl-CoA => Acetoacetyl-CoA. Butanoyl-CoA + Acetoacetate <=> Butanoic acid + Acetoacetyl-CoA (R01365, EC 2.8.3.9). Catalysed by acetate CoA/acetoacetate CoA-transferase alpha subunit: F7D14_09880; acetate CoA/acetoacetate CoA-transferase beta subunit: F7D14_09885.
  D-Lysine <=> 6-Amino-2-oxohexanoate. D-Lysine + 2-Oxo acid <=> 6-Amino-2-oxohexanoate + D-Amino acid (R02851, EC 2.6.1.21). Catalysed by D-alanine transaminase: F7D14_15000.

Compounds on the reference map, across all species
Acetyl-CoA; 2-Oxoglutarate; Glycine; Succinate; L-Lysine; Thiamin diphosphate; Butanoyl-CoA; Acetoacetate; 2-Oxoadipate; Acetoacetyl-CoA; L-Pipecolate; 5-Aminopentanoate; N6-(L-1,3-Dicarboxypropyl)-L-lysine; (S)-2,3,4,5-Tetrahydropyridine-2-carboxylate; Carnitine; Glutarate; Glutaryl-CoA; D-Lysine; Crotonoyl-CoA; L-2-Aminoadipate; 5-Aminopentanamide; (R)-2-Hydroxyglutarate; (3S)-3,6-Diaminohexanoate; (S)-3-Hydroxybutanoyl-CoA; 4-Trimethylammoniobutanal; 4-Trimethylammoniobutanoate; (3S,5S)-3,5-Diaminohexanoate; Procollagen 5-hydroxy-L-lysine; (3S)-3-Hydroxy-N6,N6,N6-trimethyl-L-lysine; Cadaverine; Protein lysine; N6-Acetyl-L-lysine; 5-Acetamidopentanoate; (S)-2-Hydroxyglutarate; 6-Amino-2-oxohexanoate; 5-Oxopentanoate; 5-Phosphooxy-L-lysine; (S)-5-Amino-3-oxohexanoic acid; N6,N6,N6-Trimethyl-L-lysine; D-Lysopine; L-2-Aminoadipate 6-semialdehyde; Delta1-Piperideine-2-carboxylate; 5-(D-Galactosyloxy)-L-lysine-procollagen; (2R,5S)-2,5-Diaminohexanoate; L-3-Aminobutyryl-CoA; Protein N6-methyl-L-lysine; Protein N6,N6-dimethyl-L-lysine; Protein N6,N6,N6-trimethyl-L-lysine; 6-Acetamido-2-oxohexanoate; 2-Amino-5-oxohexanoate; [Dihydrolipoyllysine-residue succinyltransferase] S-glutaryldihydrolipoyllysine; 5-Aminopentanal; Enzyme N6-(lipoyl)lysine; Enzyme N6-(dihydrolipoyl)lysine; L-Hydroxylysine; 4-Carboxy-1-hydroxybutyryl-ThPP

Related pathways
  Citrate cycle (TCA cycle); Lysine biosynthesis; Biotin metabolism
